Organism: Oryza glaberrima
Source: OglaberrimaCyc enzyme list, placed on PMN pathways by enzyme name (computationally predicted pathway/genome database)

Reaction steps:
1. formaldehyde + a tetrahydrofolate => a 5,10-methylenetetrahydrofolate + H2O (EC 2.1.2; spontaneous)
2. a 5,10-methylenetetrahydrofolate + NADP+ <=> a 5,10-methenyltetrahydrofolate + NADPH (EC 1.5.1.5)
   enzyme: methylenetetrahydrofolate dehydrogenase, encoded by ORGLA09G0041800, ORGLA02G0014500, ORGLA05G0033000
3. a 5,10-methenyltetrahydrofolate + H2O <=> an N10-formyltetrahydrofolate + H+ (EC 3.5.4.9)
   enzyme: methenyltetrahydrofolate cyclohydrolase, encoded by ORGLA09G0041800, ORGLA02G0014500, ORGLA05G0033000
4. an N10-formyltetrahydrofolate + H2O => a tetrahydrofolate + formate + H+ (EC 3.5.1.10)
   enzyme: formyltetrahydrofolate deformylase, encoded by ORGLA03G0000800

Genes (4): ORGLA09G0041800, ORGLA02G0014500, ORGLA05G0033000, ORGLA03G0000800

The pathway described above is: formaldehyde oxidation VII (THF pathway)

Identifier: PWY-7909
Pathway class: Formaldehyde Oxidation
Linked pathways: formate -> formate assimilation into 5,10-methylenetetrahydrofolate -> formate oxidation to CO2
Evidence in the reference record: computational
